# Virion - Human immunodeficiency virus - Takifugu rubripes (torafugu)
KEGG pathway tru03260
Organism: Takifugu rubripes (torafugu) (Eukaryotes > Animals > Fishes > other Teleostei)
Derived from the reference map by orthology, which does not show that the pathway is active here.
Class: Genetic Information Processing > Information processing in viruses

Genes
101070891: C-C chemokine receptor type 2-like [K04180]
cxcr4b (101066475): C-X-C chemokine receptor type 4 [K04189]
cd4-1 (778001): T-cell surface glycoprotein CD4 [K06454]
105419697: CD209 antigen-like protein C [K06563]
